One subsystem of AGORA2 Campylobacter subantarcticus LMG 24377, a genome-scale metabolic model of Campylobacter subantarcticus LMG 24377, version 2.01: 11 reactions and 10 genes.

1. aspartate kinase, irreversible
   L-aspartate + ATP -> 4-Phospho-L-aspartate + ADP  (cytosol)
   Genes: CSUB8523_RS04020

2. aspartate-semialdehyde dehydrogenase, EC 1.2.1.11
   L-Aspartate 4-semialdehyde + NADP+ + phosphate <-> 4-Phospho-L-aspartate + H+ + NADPH  (cytosol)
   Genes: CSUB8523_RS02750

3. homoserine dehydrogenase (NADH), EC 1.1.1.3
   L-homoserine + NAD+ <-> L-Aspartate 4-semialdehyde + H+ + NADH  (cytosol)
   Genes: CSUB8523_RS08530

4. homoserine dehydrogenase (NADPH), EC 1.1.1.3
   L-homoserine + NADP+ <-> L-Aspartate 4-semialdehyde + H+ + NADPH  (cytosol)
   Genes: CSUB8523_RS08530

5. homoserine kinase, EC 2.7.1.39
   ATP + L-homoserine -> ADP + H+ + O-phosphonato-L-homoserine(2-)  (cytosol)
   Genes: CSUB8523_RS01100

6. Threonine Synthase, EC 4.2.3.1
   H2O + O-phosphonato-L-homoserine(2-) -> phosphate + L-threonine  (cytosol)
   Genes: CSUB8523_RS05865

7. L-Threonine Deaminase, EC 4.3.1.19
   L-threonine -> 2-Oxobutanoate + Ammonium  (cytosol)
   Genes: CSUB8523_RS06215

8. 3-Phospho-D-glycerateNAD+ 2-oxidoreductase, EC 1.1.1.95
   3-Phospho-D-glycerate + NAD+ <-> 3-phosphonatooxypyruvate(3-) + H+ + NADH  (cytosol)
   Genes: CSUB8523_RS07390

9. Phosphoserine Transaminase, EC 2.6.1.52
   3-phosphonatooxypyruvate(3-) + L-glutamate -> 2-Oxoglutarate + O-Phospho-L-serine  (cytosol)
   Genes: CSUB8523_RS08165

10. Phosphoserine Phosphatase (L-Serine), EC 3.1.3.3
   H2O + O-Phospho-L-serine -> phosphate + L-serine  (cytosol)
   Genes: CSUB8523_RS08250

11. Glycine Hydroxymethyltransferase, Reversible, EC 2.1.2.1
   L-serine + 5,6,7,8-Tetrahydrofolate <-> Glycine + H2O + 5,10-Methylenetetrahydrofolate  (cytosol)
   Genes: CSUB8523_RS02550

Subsystem: Glycine, serine, alanine, and threonine metabolism